Migut.M01479 targets
Mimulus guttatus, PlantRegMap

Method: promoter scan with the factor's binding motif, no further support

Genes with the motif in their promoter (688):
Migut.O00690, Migut.G00181, Migut.N03051, Migut.F00674, Migut.J01667, Migut.I01100, Migut.N03222, Migut.D02053, Migut.E00614, Migut.I01099, Migut.B00929, Migut.F00211, Migut.N02197, Migut.I00070, Migut.O00945, Migut.M01802, Migut.F00809, Migut.J00308, Migut.G00161, Migut.N03109, Migut.J00945, Migut.M01396, Migut.F02014, Migut.A00586, Migut.E01183,
Migut.A00591, Migut.M00081, Migut.I01161, Migut.E01517, Migut.O00070, Migut.F01451, Migut.G01248, Migut.E01326, Migut.F02092, Migut.K00876, Migut.M01850, Migut.J00484, Migut.M01753, Migut.O00034, Migut.G00737, Migut.J00371, Migut.K01015, Migut.M01504, Migut.L00223, Migut.B01590, Migut.L00557, Migut.K01315, Migut.O00406, Migut.G00665, Migut.H00179,
Migut.B01669, Migut.J00864, Migut.N03365, Migut.H02396, Migut.G01284, Migut.L01387, Migut.I00982, Migut.M01367, Migut.G00588, Migut.G01264, Migut.M00396, Migut.J01424, Migut.G00094, Migut.B01496, Migut.M01095, Migut.B00891, Migut.M01881, Migut.J00543, Migut.I00620, Migut.B00624, Migut.E01719, Migut.G00052, Migut.J00552, Migut.H02446, Migut.C00913,
Migut.J00898, Migut.J01585, Migut.D00833, Migut.M00049, Migut.H00820, Migut.O00443, Migut.J00182, Migut.L01747, Migut.C01307, Migut.K01020, Migut.O00170, Migut.E00507, Migut.A00830, Migut.O00877, Migut.J01454, Migut.D02117, Migut.J00490, Migut.J01885, Migut.D00811, Migut.H01423, Migut.F00143, Migut.I01008, Migut.G00017, Migut.J01829, Migut.M01047,
Migut.A00463, Migut.H00622, Migut.H01472, Migut.A00398, Migut.L00946, Migut.B00726, Migut.C00521, Migut.K00886, Migut.A00015, Migut.C00540, Migut.I00976, Migut.K00199, Migut.J00858, Migut.C00605, Migut.G00268, Migut.N02515, Migut.M01773, Migut.D00784, Migut.K00708, Migut.L00189, Migut.N01178, Migut.N01217, Migut.D00783, Migut.J00390, Migut.H02492,
Migut.K00106, Migut.C00928, Migut.M01914, Migut.K00925, Migut.K01355, Migut.F00957, Migut.N02712, Migut.M00051, Migut.N01111, Migut.D01897, Migut.B00694, Migut.H00582, Migut.A00175, Migut.K00177, Migut.G00112, Migut.C01331, Migut.N00756, Migut.B01422, Migut.J00062, Migut.N02786, Migut.N00568, Migut.B00322, Migut.H01848, Migut.I00944, Migut.N00592,
Migut.F01703, Migut.D01116, Migut.B00014, Migut.J01054, Migut.N00404, Migut.H00218, Migut.L00340, Migut.B00841, Migut.N00545, Migut.N00581, Migut.H01216, Migut.N00576, Migut.C00638, Migut.L01750, Migut.O00590, Migut.K01265, Migut.B00844, Migut.A00854, Migut.B01438, Migut.M01013, Migut.G00505, Migut.H01171, Migut.N00359, Migut.N02863, Migut.D01935,
Migut.K01063, Migut.N02308, Migut.L00955, Migut.F00420, Migut.N02648, Migut.G00121, Migut.B00792, Migut.A00520, Migut.N01842, Migut.E00693, Migut.H00500, Migut.D00424, Migut.I00700, Migut.G00338, Migut.G00044, Migut.N00982, Migut.J00760, Migut.F00239, Migut.N01588, Migut.E00785, Migut.N03299, Migut.B00013, Migut.F00673, Migut.B01526, Migut.E01331,
Migut.A00985, Migut.M01948, Migut.H01845, Migut.L00367, Migut.L00362, Migut.L01833, Migut.H01865, Migut.N00352, Migut.M00906, Migut.N00880, Migut.M00062, Migut.K00775, Migut.A00808, Migut.B01147, Migut.G00586, Migut.E00211, Migut.C00642, Migut.K00170, Migut.E00917, Migut.D02072, Migut.N01198, Migut.C01039, Migut.M00880, Migut.F00455, Migut.J01273,
Migut.B00789, Migut.H01238, Migut.E00222, Migut.B00743, Migut.L01224, Migut.B00986, Migut.L00788, Migut.K00870, Migut.N01199, Migut.A00618, Migut.F00094, Migut.H00092, Migut.A00062, Migut.F00315, Migut.I00922, Migut.F01116, Migut.H00306, Migut.J00168, Migut.A00769, Migut.H02407, Migut.D02543, Migut.L01812, Migut.J01715, Migut.J01849, Migut.O00461,
Migut.I00543, Migut.N00676, Migut.C00739, Migut.F01112, Migut.H01217, Migut.I00308, Migut.J00648, Migut.C00374, Migut.F01359, Migut.D00509, Migut.K00464, Migut.M01738, Migut.H01656, Migut.F01796, Migut.H02309, Migut.F00984, Migut.F01323, Migut.H01822, Migut.C00504, Migut.I00634, Migut.M00473, Migut.J01402, Migut.E00681, Migut.H01723, Migut.I00554,
Migut.K00663, Migut.C00212, Migut.L01396, Migut.C00971, Migut.L01755, Migut.E00298, Migut.E01463, Migut.M01457, Migut.G00859, Migut.J00513, Migut.I00338, Migut.K00501, Migut.K00419, Migut.N00705, Migut.A00322, Migut.J01320, Migut.H00057, Migut.J01832, Migut.L01295, Migut.H01448, Migut.N00692, Migut.E00538, Migut.B01734, Migut.J00715, Migut.C00400,
Migut.D00416, Migut.J01201, Migut.M01124, Migut.H00132, Migut.N00691, Migut.E00847, Migut.E00419, Migut.F01580, Migut.N00583, Migut.M00457, Migut.E01600, Migut.N02974, Migut.C00997, Migut.F00456, Migut.L00953, Migut.N02375, Migut.H00366, Migut.A00716, Migut.F01113, Migut.O00047, Migut.H02397, Migut.F01735, Migut.C00864, Migut.K00187, Migut.M00384,
Migut.C01281, Migut.F00032, Migut.K00506, Migut.D02209, Migut.F01905, Migut.N00395, Migut.H02440, Migut.O00480, Migut.N02441, Migut.N00294, Migut.M00990, Migut.D01981, Migut.B01476, Migut.H00163, Migut.J01343, Migut.N03011, Migut.L00613, Migut.B00613, Migut.C01253, Migut.N01226, Migut.A00392, Migut.B01708, Migut.K00219, Migut.G00387, Migut.F01361,
Migut.M00411, Migut.I01123, Migut.D00556, Migut.F01848, Migut.G00291, Migut.L01343, Migut.N03213, Migut.N02199, Migut.F01893, Migut.N00394, Migut.E00708, Migut.B01757, Migut.O00350, Migut.H01575, Migut.M01360, Migut.A01155, Migut.F00405, Migut.M01010, Migut.L00550, Migut.N02627, Migut.L01630, Migut.N02646, Migut.L01500, Migut.E01580, Migut.H01840,
Migut.N00737, Migut.D02535, Migut.B01848, Migut.N03366, Migut.A01117, Migut.B00579, Migut.I00945, Migut.L01963, Migut.N02263, Migut.N02133, Migut.J01167, Migut.D02547, Migut.I00043, Migut.B01529, Migut.A00970, Migut.C01241, Migut.H01384, Migut.J01037, Migut.C00499, Migut.N01749, Migut.H00674, Migut.A00795, Migut.O00943, Migut.J01024, Migut.L01774,
Migut.K00690, Migut.E00365, Migut.L01956, Migut.L01628, Migut.N00584, Migut.D02074, Migut.J00293, Migut.C00426, Migut.J01824, Migut.J01206, Migut.J00172, Migut.N00594, Migut.E00129, Migut.D00716, Migut.M01279, Migut.J00670, Migut.D00838, Migut.B00308, Migut.G01133, Migut.E01499, Migut.O00740, Migut.K01515, Migut.K00899, Migut.K01343, Migut.N01569,
Migut.E01462, Migut.L00876, Migut.A00836, Migut.K00356, Migut.L00069, Migut.E00061, Migut.C01318, Migut.L01214, Migut.E01351, Migut.F01642, Migut.N00063, Migut.E00475, Migut.J01364, Migut.K00293, Migut.E00543, Migut.F00961, Migut.N01334, Migut.J00865, Migut.F00386, Migut.F01983, Migut.D02429, Migut.I00192, Migut.C01319, Migut.H00661, Migut.E00651,
Migut.B00176, Migut.A00920, Migut.H01385, Migut.O00111, Migut.A01088, Migut.G00163, Migut.D02169, Migut.E00703, Migut.L00183, Migut.M00756, Migut.B01386, Migut.N00423, Migut.M00091, Migut.M01770, Migut.K00263, Migut.G00351, Migut.F01731, Migut.K00387, Migut.F00520, Migut.H01861, Migut.D00180, Migut.H01542, Migut.D00780, Migut.C00679, Migut.N03152,
Migut.N02687, Migut.J01427, Migut.H01219, Migut.G00115, Migut.F00246, Migut.C00542, Migut.N00564, Migut.O00563, Migut.F01637, Migut.B01644, Migut.F01368, Migut.E00332, Migut.G00764, Migut.C00529, Migut.F02109, Migut.J01381, Migut.M01810, Migut.B01855, Migut.J01195, Migut.N02399, Migut.D00712, Migut.H01687, Migut.B01117, Migut.K00556, Migut.H01048,
Migut.F00053, Migut.K01234, Migut.N03202, Migut.N00405, Migut.N00183, Migut.N00345, Migut.E00918, Migut.H00395, Migut.M01550, Migut.F01554, Migut.N00582, Migut.I00558, Migut.I00629, Migut.J00314, Migut.H02505, Migut.J01342, Migut.L00455, Migut.L01827, Migut.B00548, Migut.L01888, Migut.F00113, Migut.M00266, Migut.E01773, Migut.H01256, Migut.G00543,
Migut.G00100, Migut.A00070, Migut.C01130, Migut.F01764, Migut.B01849, Migut.N03004, Migut.O00512, Migut.M01699, Migut.G00860, Migut.B01493, Migut.L00201, Migut.H02475, Migut.F00485, Migut.F00950, Migut.K00867, Migut.A00315, Migut.C00597, Migut.D01083, Migut.L01349, Migut.O00154, Migut.K00618, Migut.E01491, Migut.K01404, Migut.H00844, Migut.D00872,
Migut.L00541, Migut.H00093, Migut.C00865, Migut.B00076, Migut.D01203, Migut.H00246, Migut.I00802, Migut.N02749, Migut.A00220, Migut.J00254, Migut.C00262, Migut.M00322, Migut.N00177, Migut.L00133, Migut.N00467, Migut.E00637, Migut.A00306, Migut.I00118, Migut.H00012, Migut.N01801, Migut.K00525, Migut.I00438, Migut.I00436, Migut.N00593, Migut.I00461,
Migut.K00976, Migut.L00337, Migut.J01640, Migut.H01476, Migut.E00644, Migut.N01328, Migut.D01199, Migut.F02130, Migut.O00329, Migut.J00695, Migut.J01761, Migut.G00151, Migut.M00042, Migut.G00133, Migut.N00799, Migut.H00178, Migut.O00050, Migut.C00729, Migut.C00583, Migut.N02776, Migut.H01993, Migut.E01490, Migut.N01077, Migut.H00137, Migut.D01962,
Migut.J01796, Migut.D01834, Migut.H01932, Migut.E00597, Migut.M01070, Migut.L00936, Migut.M00708, Migut.N02748, Migut.J01693, Migut.K00088, Migut.H01785, Migut.G00711, Migut.O00708, Migut.D02088, Migut.A00176, Migut.F00298, Migut.N02798, Migut.A00951, Migut.K00421, Migut.C00670, Migut.L01854, Migut.G01190, Migut.K00554, Migut.D00781, Migut.K00268,
Migut.N03173, Migut.L01537, Migut.J01440, Migut.J00328, Migut.B01275, Migut.C01280, Migut.F01992, Migut.D02040, Migut.G00288, Migut.G00263, Migut.F01419, Migut.N01927, Migut.I00986, Migut.I00751, Migut.L01543, Migut.N00476, Migut.D00454, Migut.M01202, Migut.J00244, Migut.L01138, Migut.E00587, Migut.K00079, Migut.J00133, Migut.N02389, Migut.J00512,
Migut.B01643, Migut.H01285, Migut.J01160, Migut.B01803, Migut.L00999, Migut.N00417, Migut.E00277, Migut.J00816, Migut.N00714, Migut.D02193, Migut.H00110, Migut.L01287, Migut.F01981, Migut.B01824, Migut.F01105, Migut.H01534, Migut.K00861, Migut.D02456, Migut.N01045, Migut.B00452, Migut.D00567, Migut.L01595, Migut.N01702, Migut.J00027, Migut.C00651,
Migut.G00254, Migut.C00637, Migut.J00544, Migut.M01605, Migut.M01844, Migut.L01348, Migut.M01472, Migut.F01375, Migut.B00893, Migut.B00328, Migut.H01516, Migut.L00297, Migut.I00616
